A KEGG organism pathway
Organism: Cronobacter dublinensis (Prokaryotes > Bacteria > Enterobacteria > Cronobacter)
Genes are placed on KEGG's reference pathway by orthology. The organism may not use every step.

Reaction sequence 1:
1. 5-Phospho-alpha-D-ribose 1-diphosphate <=> 1-(5-Phospho-D-ribosyl)-ATP. 1-(5-Phospho-D-ribosyl)-ATP + Diphosphate <=> ATP + 5-Phospho-alpha-D-ribose 1-diphosphate (R01071, EC 2.4.2.17). Catalysed by ATP phosphoribosyltransferase: hisG (AFK67_13080).
2. 1-(5-Phospho-D-ribosyl)-ATP => Phosphoribosyl-AMP. 1-(5-Phospho-D-ribosyl)-ATP + H2O <=> Phosphoribosyl-AMP + Diphosphate (R04035, EC 3.6.1.31). Catalysed by phosphoribosyl-AMP cyclohydrolase / phosphoribosyl-ATP pyrophosphohydrolase: AFK67_13115.
3. Phosphoribosyl-AMP => 5-(5-Phospho-D-ribosylaminoformimino)-1-(5-phosphoribosyl)-imidazole-4-carboxamide. Phosphoribosyl-AMP + H2O <=> 5-(5-Phospho-D-ribosylaminoformimino)-1-(5-phosphoribosyl)-imidazole-4-carboxamide (R04037, EC 3.5.4.19). Catalysed by phosphoribosyl-AMP cyclohydrolase / phosphoribosyl-ATP pyrophosphohydrolase: AFK67_13115.
4. 5-(5-Phospho-D-ribosylaminoformimino)-1-(5-phosphoribosyl)-imidazole-4-carboxamide <=> N-(5'-Phospho-D-1'-ribulosylformimino)-5-amino-1-(5''-phospho-D-ribosyl)-4-imidazolecarboxamide (R04640, EC 5.3.1.16). Catalysed by phosphoribosylformimino-5-aminoimidazole carboxamide ribotide isomerase: AFK67_13105.
5. N-(5'-Phospho-D-1'-ribulosylformimino)-5-amino-1-(5''-phospho-D-ribosyl)-4-imidazolecarboxamide => D-erythro-1-(Imidazol-4-yl)glycerol 3-phosphate. N-(5'-Phospho-D-1'-ribulosylformimino)-5-amino-1-(5''-phospho-D-ribosyl)-4-imidazolecarboxamide + L-Glutamine <=> D-erythro-1-(Imidazol-4-yl)glycerol 3-phosphate + 1-(5'-Phosphoribosyl)-5-amino-4-imidazolecarboxamide + L-Glutamate (R04558, EC 4.3.2.10). Catalysed by imidazole glycerol-phosphate synthase subunit HisF: AFK67_13110; imidazole glycerol-phosphate synthase subunit HisH: hisH (AFK67_13100).
6. D-erythro-1-(Imidazol-4-yl)glycerol 3-phosphate => 3-(Imidazol-4-yl)-2-oxopropyl phosphate. D-erythro-1-(Imidazol-4-yl)glycerol 3-phosphate <=> 3-(Imidazol-4-yl)-2-oxopropyl phosphate + H2O (R03457, EC 4.2.1.19). Catalysed by imidazoleglycerol-phosphate dehydratase / histidinol-phosphatase: AFK67_13095.
7. 3-(Imidazol-4-yl)-2-oxopropyl phosphate <=> L-Histidinol phosphate. L-Histidinol phosphate + 2-Oxoglutarate <=> 3-(Imidazol-4-yl)-2-oxopropyl phosphate + L-Glutamate (R03243, EC 2.6.1.9). Catalysed by histidinol-phosphate aminotransferase: AFK67_13090.
8. L-Histidinol phosphate => L-Histidinol. L-Histidinol phosphate + H2O <=> L-Histidinol + Orthophosphate (R03013, EC 3.1.3.15). Catalysed by imidazoleglycerol-phosphate dehydratase / histidinol-phosphatase: AFK67_13095.
9. L-Histidinol => L-Histidinal. L-Histidinol + NAD+ <=> L-Histidinal + NADH + H+ (R03012, EC 1.1.1.23). Catalysed by histidinol dehydrogenase: hisD (AFK67_13085).
10. L-Histidinal => L-Histidine. L-Histidinal + H2O + NAD+ <=> L-Histidine + NADH + H+ (R01163, EC 1.1.1.23). Catalysed by histidinol dehydrogenase: hisD.

The pathway described above: Histidine metabolism - Cronobacter dublinensis
KEGG pathway cdm00340
Class: Metabolism > Amino acid metabolism

Modules complete in this genome:
Histidine biosynthesis, PRPP => histidine (M00026)
